A KEGG organism pathway
Organism: Lacimicrobium alkaliphilum (Prokaryotes > Bacteria > other Gammaproteobacteria > Lacimicrobium)
Genes are placed on KEGG's reference pathway by orthology. The organism may not use every step.

Reactions
D-Ornithine <=> 5-Amino-2-oxopentanoic acid. D-Ornithine + 2-Oxo acid <=> 5-Amino-2-oxopentanoic acid + D-Amino acid (R02459, EC 2.6.1.21). Catalysed by D-alanine transaminase: AT746_11650.
D-Arginine <=> 5-Guanidino-2-oxopentanoate. D-Arginine + 2-Oxo acid <=> 5-Guanidino-2-oxopentanoate + D-Amino acid (R02924, EC 2.6.1.21). Catalysed by D-alanine transaminase: AT746_11650.
L-Alanine <=> D-Alanine (R00401, EC 5.1.1.1). Catalysed by alanine racemase: AT746_13175.
D-Alanine <=> Pyruvate. D-Alanine + 2-Oxoglutarate <=> Pyruvate + D-Glutamate (R01148, EC 2.6.1.21). Catalysed by D-alanine transaminase: AT746_11650.
D-Alanine => D-Alanyl-D-alanine. ATP + 2 D-Alanine <=> ADP + Orthophosphate + D-Alanyl-D-alanine (R01150, EC 6.3.2.4). Catalysed by D-alanine-D-alanine ligase: AT746_16220.
D-Alanine <=> Pyruvate. D-Amino acid + Pyruvate <=> 2-Oxo acid + D-Alanine (R01344, EC 2.6.1.21). Catalysed by D-alanine transaminase: AT746_11650.
L-Aspartate <=> D-Aspartate (R00491, EC 5.1.1.13). Catalysed by aspartate racemase: AT746_00635.
D-Glutamine => D-Glutamate. D-Glutamine + H2O <=> D-Glutamate + Ammonia (R01579, EC 3.5.1.2). Catalysed by glutaminase: AT746_10200.
D-Glutamate => UDP-N-acetylmuramoyl-L-alanyl-D-glutamate. ATP + UDP-N-acetylmuramoyl-L-alanine + D-Glutamate <=> ADP + Orthophosphate + UDP-N-acetylmuramoyl-L-alanyl-D-glutamate (R02783, EC 6.3.2.9). Catalysed by UDP-N-acetylmuramoylalanine--D-glutamate ligase: AT746_16240.
N-Acetyl-D-glutamate <=> N-Acetyl-L-glutamate (R13097, EC 5.1.1.25). Catalysed by L-Ala-D/L-Glu epimerase / N-acetyl-D-glutamate racemase: AT746_13200.
D-Serine <=> Pyruvate. D-Serine <=> Pyruvate + Ammonia (R00221, EC 4.3.1.18). Catalysed by D-serine dehydratase: AT746_02095.
D-Phenylalanine <=> Phenylpyruvate. D-Phenylalanine + 2-Oxoglutarate <=> Phenylpyruvate + D-Glutamate (R01582, EC 2.6.1.21). Catalysed by D-alanine transaminase: AT746_11650.
LL-2,6-Diaminoheptanedioate <=> meso-2,6-Diaminoheptanedioate (R02735, EC 5.1.1.7). Catalysed by diaminopimelate epimerase: dapF (AT746_19380).
meso-2,6-Diaminoheptanedioate => L-Lysine. meso-2,6-Diaminoheptanedioate <=> L-Lysine + CO2 (R00451, EC 4.1.1.20). Catalysed by diaminopimelate decarboxylase: AT746_19385, AT746_13315.
D-Lysine => 6-Amino-2-oxohexanoate. D-Lysine + 2-Oxo acid <=> 6-Amino-2-oxohexanoate + D-Amino acid (R02851, EC 2.6.1.21). Catalysed by D-alanine transaminase: AT746_11650.

Name of this pathway: D-Amino acid metabolism - Lacimicrobium alkaliphilum
KEGG pathway lal00470
Class: Metabolism > Metabolism of other amino acids
